Acetyl-CoA biosynthesis in Ellagibacter isourolithinifaciens

Class: Metabolic intermediate biosynthesis. Proteins placed by automatic annotation (unreviewed entries).

Sub-pathway: acetyl-CoA from acetate
Step 1 of 2: acetate kinase (EC 2.7.2.1). Genes: ackA (F8C90_01115, A0A6N6NV02)
  acetate + ATP = acetyl phosphate + ADP [RHEA:11352]
